L-threonine biosynthesis in Vibrio caribbeanicus ATCC BAA-2122

Class: Amino-acid biosynthesis. Proteins placed by automatic annotation (unreviewed entries).

Sub-pathway: L-threonine from L-aspartate
Step 1 of 5: aspartate kinase (EC 2.7.2.4). Genes: VIBC2010_08118 (E3BGF1), VIBC2010_15747 (E3BNX5)
  L-aspartate + ATP = 4-phospho-L-aspartate + ADP [RHEA:23776]
Step 1 of 5: aspartate kinase (EC 2.7.2.4); homoserine dehydrogenase (EC 1.1.1.3). Genes: metL (VIBC2010_03357, E3BIL9), thrA (VIBC2010_13700, E3BQ89)
  L-aspartate + ATP = 4-phospho-L-aspartate + ADP [RHEA:23776]
  L-homoserine + NAD(+) = L-aspartate 4-semialdehyde + NADH + H(+) [RHEA:15757]
  L-homoserine + NADP(+) = L-aspartate 4-semialdehyde + NADPH + H(+) [RHEA:15761]
Step 2 of 5: aspartate-semialdehyde dehydrogenase (EC 1.2.1.11). Genes: asd (VIBC2010_18799, E3BI30), asd (VIBC2010_12741, E3BPK9)
  L-aspartate 4-semialdehyde + phosphate + NADP(+) = 4-phospho-L-aspartate + NADPH + H(+) [RHEA:24284]
Step 4 of 5: homoserine kinase (EC 2.7.1.39). Genes: thrB (VIBC2010_13695, E3BQ88)
  L-homoserine + ATP = O-phospho-L-homoserine + ADP + H(+) [RHEA:13985]
Step 5 of 5: threonine synthase (EC 4.2.3.1). Genes: VIBC2010_13690 (E3BQ87)
  O-phospho-L-homoserine + H2O = L-threonine + phosphate [RHEA:10840]
